Pathway: Lysine degradation - Deferribacter desulfuricans
KEGG pathway ddf00310
Organism: Deferribacter desulfuricans (Prokaryotes > Bacteria > Deferribacterota > Deferribacter)
Derived from the reference map by orthology, which does not show that the pathway is active here.
Class: Metabolism > Amino acid metabolism

Reactions
  Acetoacetyl-CoA => Acetyl-CoA. 2 Acetyl-CoA <=> CoA + Acetoacetyl-CoA (R00238, EC 2.3.1.9). Catalysed by acetyl-CoA C-acetyltransferase: DEFDS_1929, DEFDS_1837.
  Enzyme N6-(dihydrolipoyl)lysine => Enzyme N6-(lipoyl)lysine. Enzyme N6-(dihydrolipoyl)lysine + NAD+ <=> Enzyme N6-(lipoyl)lysine + NADH + H+ (R07618, EC 1.8.1.4). Catalysed by dihydrolipoyl dehydrogenase: DEFDS_1513.
  L-Lysine <=> (3S)-3,6-Diaminohexanoate (R00461, EC 5.4.3.2). Catalysed by lysine 2,3-aminomutase: kamA (DEFDS_1850).
